# External stimuli response > symbiont > symbiosis signalling pathway > CCaMK-IPD3 kinase complex > component IPD3/CYCLOPS

Organism: Salvia bowleyana
Source: MapMan bin assignment (PLAZA 5.0)

Genes assigned to this bin (1):
- SalBow8G0140

Identifier: 26.10.1.5.2
Parent bin: External stimuli response > symbiont > symbiosis signalling pathway > CCaMK-IPD3 kinase complex
